Organism: Tibeticola sediminis. Proteins placed by automatic annotation (unreviewed entries).

Sub-pathway: L-tryptophan from chorismate
Step 1 of 5: anthranilate synthase (EC 4.1.3.27). Genes: trpE (EDC62_0975, A0A3N4UT76)
  chorismate + L-glutamine = anthranilate + pyruvate + L-glutamate + H(+) [RHEA:21732]
Step 2 of 5: anthranilate phosphoribosyltransferase (EC 2.4.2.18). Genes: trpD (EDC62_0972, A0A3N4UWQ6)
  N-(5-phospho-beta-D-ribosyl)anthranilate + diphosphate = 5-phospho-alpha-D-ribose 1-diphosphate + anthranilate [RHEA:11768]
Step 3 of 5: phosphoribosylanthranilate isomerase (EC 5.3.1.24). Genes: trpF (EDC62_2397, A0A3N4U1A2)
  N-(5-phospho-beta-D-ribosyl)anthranilate = 1-(2-carboxyphenylamino)-1-deoxy-D-ribulose 5-phosphate [RHEA:21540]
Step 4 of 5: indole-3-glycerol-phosphate synthase (EC 4.1.1.48). Genes: trpC (EDC62_0970, A0A3N4USY8)
  1-(2-carboxyphenylamino)-1-deoxy-D-ribulose 5-phosphate + H(+) = (1S,2R)-1-C-(indol-3-yl)glycerol 3-phosphate + CO2 + H2O [RHEA:23476]
Step 5 of 5: tryptophan synthase (EC 4.2.1.20). Genes: trpB (EDC62_2396, A0A3N4U8A7), trpB (EDC62_0300, A0A3N4UPN2), trpA (EDC62_2395, A0A3N4UV54)
  (1S,2R)-1-C-(indol-3-yl)glycerol 3-phosphate + L-serine = D-glyceraldehyde 3-phosphate + L-tryptophan + H2O [RHEA:10532]

Pathway: L-tryptophan biosynthesis (amino-acid biosynthesis) in Tibeticola sediminis.
